Organism: Desulfobacter BMAN-1, genome GCA_028768525.1 (Thermodesulfobacteriota); 1 of 2 orthologous groups of one pathway present.

- AsnB, Asparagine synthetase B (glutamine-hydrolyzing) (COG0367; EC 6.3.5.4): HUN04_03845 (WDP88909.1, 628 aa), HUN04_03870 (WDP88914.1, 606 aa), HUN04_03905 (WDP88920.1, 630 aa), HUN04_08395 (WDP89728.1, 594 aa), HUN04_08420 (WDP89732.1, 617 aa), HUN04_08525 (WDP89752.1, 638 aa), HUN04_14060 (WDP90761.1, 620 aa), HUN04_14090 (WDP90767.1, 628 aa), HUN04_14130 (WDP90774.1, 623 aa), HUN04_14145 (WDP90777.1, 624 aa), HUN04_22830 (WDP92401.1, 463 aa)
Not found in this genome: AsnA (COG2502)

Pathway or system: Asparagine biosynthesis.
